D-ribose 5-phosphate biosynthesis in Methanolobus tindarius DSM 2278

Class: Carbohydrate biosynthesis. Proteins placed by automatic annotation (unreviewed entries).

Member: 3-hexulose-6-phosphate synthase (EC 4.1.2.43); 5,6,7,8-tetrahydromethanopterin hydro-lyase (EC 4.2.1.147). Genes: fae-hps (MettiDRAFT_1836, W9DPR6)
  D-ribulose 5-phosphate + formaldehyde = D-arabino-hex-3-ulose 6-phosphate [RHEA:25201]
  5,6,7,8-tetrahydromethanopterin + formaldehyde = 5,10-methylenetetrahydromethanopterin + H2O [RHEA:24678]
